Aromatic Compounds Degradation, B Ketoadipate pathway in Psychromonas arctica DSM 14288
Subsystem of EMBL GEMs Psychromonas arctica DSM 14288, a genome-scale metabolic model of Psychromonas arctica DSM 14288. It holds 5 reactions and 2 genes.
The model file names no subsystems; reactions are grouped by the subsystem or pathway that their identifiers have in BiGG, VMH, KEGG or MetaCyc, so a group may be only a fragment of its pathway.

- O2 + 3,4-Dihydroxybenzoate → 2 H+ + Cis,cis-Butadiene-1,2,4-tricarboxylate in the cytosol. Protocatechuate 3 4 dioxygenase (EC 1.13.11.3), no gene assigned.
- H+ + Cis,cis-Butadiene-1,2,4-tricarboxylate → 4-Carboxymuconolactone in the cytosol. MUCCY kt (EC 5.5.1.2), no gene assigned.
- H+ + 4-Carboxymuconolactone → CO2 + 5-Oxo-4,5-dihydrofuran-2-acetate in the cytosol. 4CMLCL kt (EC 4.1.1.44), encoded by WP_028870290.1.
- H2O + 5-Oxo-4,5-dihydrofuran-2-acetate → H+ + 3-Oxoadipate in the cytosol. 3-oxoadipate enol-lactone hydrolase (EC 3.1.1.24), encoded by WP_028869739.1.
- Succinyl-CoA + 3-Oxoadipate → 3-Oxoadipyl-CoA + Succinate in the cytosol. 3-oxoadipate CoA-transferase (EC 2.8.3.6), no gene assigned.